# Pentose and glucuronate interconversions - Pseudoalteromonas sp. MT33b
KEGG pathway psmb00040
Organism: Pseudoalteromonas sp. MT33b (Prokaryotes > Bacteria > other Gammaproteobacteria > Pseudoalteromonas)
Projected from a reference pathway through KEGG orthologs, so not all of it need apply to this organism.
Only part of this genome's gene assignments is listed here.
Class: Metabolism > Carbohydrate metabolism

## Reactions
* UDP-glucose <=> UDP-glucuronate. UDP-glucose + H2O + 2 NAD+ <=> UDP-glucuronate + 2 NADH + 2 H+ (R00286, EC 1.1.1.22). Catalysed by UDPglucose 6-dehydrogenase: H3302_14355.
* D-Glucose 1-phosphate => UDP-glucose. UTP + D-Glucose 1-phosphate <=> Diphosphate + UDP-glucose (R00289, EC 2.7.7.9). Catalysed by UTP--glucose-1-phosphate uridylyltransferase: galU (H3302_04170), galU (H3302_14250).
* D-Glucuronate <=> D-Fructuronate (R01482, EC 5.3.1.12). Catalysed by glucuronate isomerase: uxaC (H3302_18415).
* D-Galacturonate <=> D-Tagaturonate (R01983, EC 5.3.1.12). Catalysed by glucuronate isomerase: uxaC.
* D-Xylonolactone <=> D-Xylonate. D-Xylonolactone + H2O <=> D-Xylonate (R02427, EC 3.1.1.110). Catalysed by xylono-1,5-lactonase: H3302_15715.
* Pectate => 4-(4-Deoxy-alpha-D-gluc-4-enuronosyl)-D-galacturonate. Pectate <=> 4-(4-Deoxy-alpha-D-gluc-4-enuronosyl)-D-galacturonate + Pectate (R02361, EC 4.2.2.2). Catalysed by pectate lyase: H3302_09220.
* 2-Dehydro-3-deoxy-D-gluconate <=> (4S)-4,6-Dihydroxy-2,5-dioxohexanoate. 2-Dehydro-3-deoxy-D-gluconate + NAD+ <=> (4S)-4,6-Dihydroxy-2,5-dioxohexanoate + NADH + H+ (R01542, EC 1.1.1.127). Catalysed by 2-dehydro-3-deoxy-D-gluconate 5-dehydrogenase: kduD (H3302_18365).
* D-Ribulose 5-phosphate <=> D-Xylulose 5-phosphate (R01529, EC 5.1.3.1). Catalysed by ribulose-phosphate 3-epimerase: rpe (H3302_13995).
* D-Ribulose <=> D-Ribulose 5-phosphate. ATP + D-Ribulose <=> ADP + D-Ribulose 5-phosphate (R01526, EC 2.7.1.16). Catalysed by L-ribulokinase: H3302_15820.
* L-Arabinose <=> L-Ribulose (R01761, EC 5.3.1.4). Catalysed by L-arabinose isomerase: araA (H3302_15810).
* L-Ribulose <=> L-Ribulose 5-phosphate. ATP + L-Ribulose <=> ADP + L-Ribulose 5-phosphate (R02439, EC 2.7.1.16). Catalysed by L-ribulokinase: H3302_15820.
